Organism: Salmo trutta. Proteins placed by automatic annotation (unreviewed entries).

Member: 2-methoxy-6-polyprenyl-1,4-benzoquinol methylase (EC 2.1.1.201). Genes: COQ5 (A0A673XZU8)
  a 2-methoxy-6-(all-trans-polyprenyl)benzene-1,4-diol + S-adenosyl-L-methionine = a 5-methoxy-2-methyl-3-(all-trans-polyprenyl)benzene-1,4-diol + S-adenosyl-L-homocysteine + H(+) [RHEA:28286]
Member: 3-demethylubiquinol 3-O-methyltransferase (EC 2.1.1.64); polyprenyldihydroxybenzoate methyltransferase (EC 2.1.1.114). Genes: COQ3 (A0A673VVU1)
  a 3-demethylubiquinol + S-adenosyl-L-methionine = a ubiquinol + S-adenosyl-L-homocysteine + H(+) [RHEA:44380]
  a 3-demethylubiquinone + S-adenosyl-L-methionine = a ubiquinone + S-adenosyl-L-homocysteine [RHEA:81215]
  a 3,4-dihydroxy-5-(all-trans-polyprenyl)benzoate + S-adenosyl-L-methionine = a 4-hydroxy-3-methoxy-5-(all-trans-polyprenyl)benzoate + S-adenosyl-L-homocysteine + H(+) [RHEA:44452]
Member: 4-hydroxybenzoate polyprenyltransferase (EC 2.5.1.39). Genes: COQ2 (A0A673X1C2)
  an all-trans-polyprenyl diphosphate + 4-hydroxybenzoate = a 4-hydroxy-3-(all-trans-polyprenyl)benzoate + diphosphate [RHEA:44504]
  all-trans-decaprenyl diphosphate + 4-hydroxybenzoate = 4-hydroxy-3-(all-trans-decaprenyl)benzoate + diphosphate [RHEA:44564]
  all-trans-nonaprenyl diphosphate + 4-hydroxybenzoate = 4-hydroxy-3-(all-trans-nonaprenyl)benzoate + diphosphate [RHEA:17709]
Member: 4-hydroxybenzoate polyprenyltransferase (EC 2.5.1.39). Genes: UBIAD1 (A0A673X5Q9)
  all-trans-decaprenyl diphosphate + 4-hydroxybenzoate = 4-hydroxy-3-(all-trans-decaprenyl)benzoate + diphosphate [RHEA:44564]
  menadiol + (2E,6E,10E)-geranylgeranyl diphosphate = menaquinol-4 + diphosphate [RHEA:74083]
Member: 3-demethoxyubiquinol 3-hydroxylase (EC 1.14.99.60). Genes: COQ7 (A0A674CHM4)
  a 5-methoxy-2-methyl-3-(all-trans-polyprenyl)benzene-1,4-diol + AH2 + O2 = a 3-demethylubiquinol + A + H2O [RHEA:50908]
Member: 4-hydroxy-3-methoxy-5-polyprenylbenzoate decarboxylase (EC 4.1.1.130). Genes: COQ4 (A0A673XJH2)
  a 4-hydroxy-3-methoxy-5-(all-trans-polyprenyl)benzoate + H(+) = a 2-methoxy-6-(all-trans-polyprenyl)phenol + CO2 [RHEA:81179]
Member: 2-methoxy-6-polyprenylphenol 4-hydroxylase (EC 1.14.15.46); 4-hydroxy-3-polyprenylbenzoate 5-hydroxylase (EC 1.14.15.45). Genes: COQ6 (A0A673X3D7)
  a 2-methoxy-6-(all-trans-polyprenyl)phenol + 2 reduced [2Fe-2S]-[ferredoxin] + O2 + 2 H(+) = a 2-methoxy-6-(all-trans-polyprenyl)benzene-1,4-diol + 2 oxidized [2Fe-2S]-[ferredoxin] + H2O [RHEA:81183]
  a 4-hydroxy-3-(all-trans-polyprenyl)benzoate + 2 reduced [2Fe-2S]-[ferredoxin] + O2 + 2 H(+) = a 3,4-dihydroxy-5-(all-trans-polyprenyl)benzoate + 2 oxidized [2Fe-2S]-[ferredoxin] + H2O [RHEA:81195]
Member: 4-hydroxy-3-polyprenylbenzoate 5-hydroxylase (EC 1.14.15.45); 2-methoxy-6-polyprenylphenol 4-hydroxylase (EC 1.14.15.46). Genes: COQ6 (A0A673X3Q3)
  a 4-hydroxy-3-(all-trans-polyprenyl)benzoate + 2 reduced [2Fe-2S]-[ferredoxin] + O2 + 2 H(+) = a 3,4-dihydroxy-5-(all-trans-polyprenyl)benzoate + 2 oxidized [2Fe-2S]-[ferredoxin] + H2O [RHEA:81195]
  a 2-methoxy-6-(all-trans-polyprenyl)phenol + 2 reduced [2Fe-2S]-[ferredoxin] + O2 + 2 H(+) = a 2-methoxy-6-(all-trans-polyprenyl)benzene-1,4-diol + 2 oxidized [2Fe-2S]-[ferredoxin] + H2O [RHEA:81183]
Other members. Genes: COQ8A (A0A673VR27), COQ9 (A0A673XPQ8)

Pathway: ubiquinone biosynthesis (cofactor biosynthesis) in Salmo trutta.
